Organism: Phyllostachys edulis
Source: MapMan bin assignment (PLAZA 5.0)

Genes assigned to this bin (1):
- PH02Gene16838

MapMan bin: RNA processing > organelle machinery > RNA modification > C-to-U RNA editing > PPR-type RNA editing factor activities > RNA editing factor (ECD1)
Identifier: 16.11.3.3.4.55
Parent bin: RNA processing > organelle machinery > RNA modification > C-to-U RNA editing > PPR-type RNA editing factor activities
